Protoporphyrin-IX biosynthesis in Prunella fulvescens

Class: Porphyrin-containing compound metabolism. Proteins placed by automatic annotation (unreviewed entries).

Sub-pathway: 5-aminolevulinate from glycine
Step 1 of 1: 5-aminolevulinate synthase (EC 2.3.1.37). Genes: Alas1 (PRUFUL_R06612, A0A7L2ZND8)
  succinyl-CoA + glycine + H(+) = 5-aminolevulinate + CO2 + CoA [RHEA:12921]

Sub-pathway: coproporphyrinogen-III from 5-aminolevulinate
Step 1 of 4: porphobilinogen synthase (EC 4.2.1.24). Genes: Alad (PRUFUL_R10497, A0A7L2ZTW7)
  2 5-aminolevulinate = porphobilinogen + 2 H2O + H(+) [RHEA:24064]
Step 2 of 4: hydroxymethylbilane synthase (EC 2.5.1.61). Genes: Hmbs (PRUFUL_R11646, A0A7L3A5R6)
  4 porphobilinogen + H2O = hydroxymethylbilane + 4 NH4(+) [RHEA:13185]
Step 3 of 4: uroporphyrinogen-III synthase (EC 4.2.1.75). Genes: Uros (PRUFUL_R00512, A0A7L2ZKP1)
  hydroxymethylbilane = uroporphyrinogen III + H2O [RHEA:18965]
Step 4 of 4: uroporphyrinogen decarboxylase (EC 4.1.1.37). Genes: Urod (PRUFUL_R06180, A0A7L3A5W4)
  uroporphyrinogen III + 4 H(+) = coproporphyrinogen III + 4 CO2 [RHEA:19865]
  uroporphyrinogen I + 4 H(+) = coproporphyrinogen I + 4 CO2 [RHEA:31239]

Sub-pathway: protoporphyrinogen-IX from coproporphyrinogen-III (O2 route)
Step 1 of 1: coproporphyrinogen oxidase (EC 1.3.3.3). Genes: Cpox (PRUFUL_R06223, A0A7L2ZV35)
  coproporphyrinogen III + O2 + 2 H(+) = protoporphyrinogen IX + 2 CO2 + 2 H2O [RHEA:18257]
